Tetrahydrofolate biosynthesis in Azospirillum lipoferum 4B

Class: Cofactor biosynthesis. Proteins placed by automatic annotation (unreviewed entries).

Sub-pathway: 7,8-dihydrofolate from 2-amino-4-hydroxy-6-hydroxymethyl-7,8-dihydropteridine diphosphate and 4-aminobenzoate
Step 2 of 2: tetrahydrofolate synthase (EC 6.3.2.17). Genes: folC (AZOLI_2925, G7Z6N1)
  (6S)-5,6,7,8-tetrahydrofolyl-(gamma-L-Glu)(n) + L-glutamate + ATP = (6S)-5,6,7,8-tetrahydrofolyl-(gamma-L-Glu)(n+1) + ADP + phosphate + H(+) [RHEA:10580]

Sub-pathway: 5,6,7,8-tetrahydrofolate from 7,8-dihydrofolate
Step 1 of 1: dihydrofolate reductase (EC 1.5.1.3). Genes: folA (AZOLI_3018, G7Z6Y2)
  (6S)-5,6,7,8-tetrahydrofolate + NADP(+) = 7,8-dihydrofolate + NADPH + H(+) [RHEA:15009]

Not placed at a step:
Other members. Genes: folK (AZOLI_p10810, G7ZBZ4)
